FMN biosynthesis in Penicillium arizonense

Class: Cofactor biosynthesis. Proteins placed by automatic annotation (unreviewed entries).

Sub-pathway: FMN from riboflavin (ATP route)
Step 1 of 1: riboflavin kinase (EC 2.7.1.26). Genes: PENARI_c011G01000 (A0A1F5LG83)
  riboflavin + ATP = FMN + ADP + H(+) [RHEA:14357]
